Organism: Bipolaris sorokiniana ND90Pr. Proteins placed by automatic annotation (unreviewed entries).

Sub-pathway: L-glutamate from 2-oxoglutarate and L-glutamine (NAD(+) route)
Step 1 of 1: glutamate synthase (NADH) (EC 1.4.1.14). Genes: COCSADRAFT_185254 (M2SQI8)
  2 L-glutamate + NAD(+) = L-glutamine + 2-oxoglutarate + NADH + H(+) [RHEA:13753]

Pathway: L-glutamate biosynthesis via GLT pathway (amino-acid biosynthesis) in Bipolaris sorokiniana ND90Pr.
